Organism: Monodelphis domestica. Proteins placed by automatic annotation (unreviewed entries).

Member: cytochrome-c oxidase (EC 7.1.1.9). Genes: COX1 (Q65CJ1)
  4 Fe(II)-[cytochrome c] + O2 + 8 H(+)(in) = 4 Fe(III)-[cytochrome c] + 2 H2O + 4 H(+)(out) [RHEA:11436]
Other members. Genes: LOC100018068 (F6QIS8), LOC130455651 (F6T5H4), ENSMODG00000003168.4 (F6WDG4), LOC100012618 (F7FZ47), ENSMODG00000050742.1 (A0A5F8G2X9), ENSMODG00000049709.1 (A0A5F8GD58), ENSMODG00000049530.1 (A0A5F8GTN4), ENSMODG00000043944.1 (A0A5F8GWJ7), ENSMODG00000037063.1 (A0A5F8H285), ENSMODG00000048969.1 (A0A5F8H878), ENSMODG00000042353.1 (A0A5F8HHT3)

Pathway: oxidative phosphorylation (energy metabolism) in Monodelphis domestica.
